MapMan bin: Solute transport > channel-mediated transport > anion channel *(ALMT1/2/++)
Species: Solanum tuberosum
Database: MapMan bin assignment (Mercator4 v7, UniTato)
Identifier: 24.3.14
Parent bin: Solute transport > channel-mediated transport

Genes assigned to this bin (20):
- Soltu.DM.01G002860
- Soltu.DM.01G035260
- Soltu.DM.11G022340
- Soltu.DM.09G019540
- Soltu.DM.01G002890
- Soltu.DM.03G021130
- Soltu.DM.09G019520
- Soltu.DM.03G034130
- Soltu.DM.09G019620
- Soltu.DM.05G002840
- Soltu.DM.08G029880
- Soltu.DM.06G028260
- Soltu.DM.11G023990
- Soltu.DM.06G018470
- Soltu.DM.08G001280
- Soltu.DM.01G002880
- Soltu.DM.01G002870
- Soltu.DM.10G025450
- Soltu.DM.09G019590
- Soltu.DM.05G002830
